Organism: Gossypium hirsutum
Source: MapMan bin assignment (PLAZA 5.0)

Genes assigned to this bin (2):
- Gohir.A05G409100
- Gohir.D04G006300

MapMan bin: Cell cycle organisation > cytokinesis > phragmoplast microtubule organization > Kinesin-12-regulating protein kinase (TIO)
Identifier: 13.4.3.2
Parent bin: Cell cycle organisation > cytokinesis > phragmoplast microtubule organization
